Pathway: Pantothenate and CoA biosynthesis - Talaromyces marneffei
KEGG pathway tmf00770
Organism: Talaromyces marneffei (Eukaryotes > Fungi > Ascomycetes > Eurotiomycetes)
Projected from a reference pathway through KEGG orthologs, so not all of it need apply to this organism.
Class: Metabolism > Metabolism of cofactors and vitamins

Pantothenate biosynthesis, valine/L-aspartate => pantothenate (module M00119, partly present):
1) L-Valine <=> 3-Methyl-2-oxobutanoic acid. L-Valine + 2-Oxoglutarate <=> 3-Methyl-2-oxobutanoic acid + L-Glutamate (R01214, EC 2.6.1.42). Catalysed by branched-chain amino acid aminotransferase: EYB26_001202, EYB26_004070, EYB26_005028, EYB26_009381.
2) 3-Methyl-2-oxobutanoic acid => 2-Dehydropantoate. 5,10-Methylenetetrahydrofolate + 3-Methyl-2-oxobutanoic acid + H2O <=> Tetrahydrofolate + 2-Dehydropantoate (R01226, EC 2.1.2.11). Catalysed by 3-methyl-2-oxobutanoate hydroxymethyltransferase: EYB26_001470.
3) 2-Dehydropantoate <=> (R)-Pantoate. (R)-Pantoate + NADP+ <=> 2-Dehydropantoate + NADPH + H+ (R02472, EC 1.1.1.169). Catalysed by 2-dehydropantoate 2-reductase: EYB26_008965.
4) New starting compound: L-Aspartate => beta-Alanine. Reaction R00489. No gene is listed for this step.
5) (R)-Pantoate + beta-Alanine => Pantothenate. ATP + (R)-Pantoate + beta-Alanine <=> AMP + Diphosphate + Pantothenate (R02473, EC 6.3.2.1). Catalysed by pantoate--beta-alanine ligase: EYB26_001813.

Coenzyme A biosynthesis, pantothenate => CoA (module M00120, partly present):
1) Pantothenate => D-4'-Phosphopantothenate. ATP + Pantothenate <=> ADP + D-4'-Phosphopantothenate (R03018, EC 2.7.1.33). Catalysed by type II pantothenate kinase: EYB26_008829.
2) D-4'-Phosphopantothenate => (R)-4'-Phosphopantothenoyl-L-cysteine. ATP + D-4'-Phosphopantothenate + L-Cysteine <=> AMP + Diphosphate + (R)-4'-Phosphopantothenoyl-L-cysteine (R04230, EC 6.3.2.51). Catalysed by phosphopantothenate---cysteine ligase (ATP): EYB26_008806.
3) (R)-4'-Phosphopantothenoyl-L-cysteine => Pantetheine 4'-phosphate. (R)-4'-Phosphopantothenoyl-L-cysteine <=> Pantetheine 4'-phosphate + CO2 (R03269, EC 4.1.1.36). Catalysed by phosphopantothenoylcysteine decarboxylase: EYB26_000305.
4) Pantetheine 4'-phosphate <=> Dephospho-CoA. Reaction R03035. No gene is listed for this step.
5) Dephospho-CoA => CoA. ATP + Dephospho-CoA <=> ADP + CoA (R00130, EC 2.7.1.24). Catalysed by dephospho-CoA kinase: EYB26_005176.

Further reactions:
- 3-Aminopropanal => beta-Alanine. 3-Aminopropanal + NAD+ + H2O <=> beta-Alanine + NADH + H+ (R00904, EC 1.2.1.3). Catalysed by aldehyde dehydrogenase (NAD+): EYB26_002486, EYB26_006096, EYB26_006542, EYB26_008367, EYB26_008793, EYB26_009846.
- CoA + Apo-[acyl-carrier protein] => Acyl-carrier protein + Adenosine 3',5'-bisphosphate. CoA + Apo-[acyl-carrier protein] <=> Adenosine 3',5'-bisphosphate + Acyl-carrier protein (R01625, EC 2.7.8.7, 2.7.8.-). Catalysed by holo-[acyl-carrier protein] synthase: EYB26_004575; 4'-phosphopantetheinyl transferase: EYB26_005743.
- Pyruvate => (S)-2-Acetolactate. (S)-2-Acetolactate + CO2 <=> 2 Pyruvate (R00226, EC 2.2.1.6). Catalysed by acetolactate synthase I/II/III large subunit: EYB26_000493; acetolactate synthase I/III small subunit: EYB26_001165.
- (S)-2-Acetolactate => (R)-2,3-Dihydroxy-3-methylbutanoate. (R)-2,3-Dihydroxy-3-methylbutanoate + NADP+ <=> (S)-2-Acetolactate + NADPH + H+ (R04439, EC 1.1.1.86). Catalysed by ketol-acid reductoisomerase: EYB26_009943.
- (R)-2,3-Dihydroxy-3-methylbutanoate => 3-Methyl-2-oxobutanoic acid. (R)-2,3-Dihydroxy-3-methylbutanoate <=> 3-Methyl-2-oxobutanoic acid + H2O (R04441, EC 4.2.1.9). Catalysed by dihydroxy-acid dehydratase: EYB26_008133, EYB26_000680.
- 5,6-Dihydrouracil => 3-Ureidopropionate. 5,6-Dihydrouracil + H2O <=> 3-Ureidopropionate (R02269, EC 3.5.2.2). Catalysed by dihydropyrimidinase: EYB26_005112, EYB26_006599.
- Pantetheine => Pantetheine 4'-phosphate. ATP + Pantetheine <=> ADP + Pantetheine 4'-phosphate (R02971, EC 2.7.1.33). Catalysed by type II pantothenate kinase: EYB26_008829.
- N-((R)-Pantothenoyl)-L-cysteine => (R)-4'-Phosphopantothenoyl-L-cysteine. ATP + N-((R)-Pantothenoyl)-L-cysteine <=> ADP + (R)-4'-Phosphopantothenoyl-L-cysteine (R04391, EC 2.7.1.33). Catalysed by type II pantothenate kinase: EYB26_008829.

Modules complete in this genome:
- Valine/isoleucine biosynthesis, pyruvate => valine / 2-oxobutanoate => isoleucine (M00019)
